MapMan bin: RNA processing > RNA 3'-end processing > mRNA polyadenylation > Cleavage Stimulatory Factor (CstF) complex > component CstF64/Rna15
Species: Olea europaea
Database: MapMan bin assignment (PLAZA 5.0)
Identifier: 16.3.1.3.2
Parent bin: RNA processing > RNA 3'-end processing > mRNA polyadenylation > Cleavage Stimulatory Factor (CstF) complex

Genes assigned to this bin (2):
- Oeu046919.1
- Oeu025253.2
